# Tryptophan metabolism - Vallitalea pronyensis
KEGG pathway vpy00380
Organism: Vallitalea pronyensis (Prokaryotes > Bacteria > Clostridia > Vallitalea)
Derived from the reference map by orthology, which does not show that the pathway is active here.
Class: Metabolism > Amino acid metabolism

[Reactions]
  L-Tryptophan => Indole. L-Tryptophan + H2O <=> Indole + Pyruvate + Ammonia (R00673, EC 4.1.99.1). Catalysed by tryptophanase: HZI73_01940.
  Indole-3-acetaldehyde => Indole-3-acetate. Indole-3-acetaldehyde + NAD+ + H2O <=> Indole-3-acetate + NADH + H+ (R02678, EC 1.2.1.3). Catalysed by aldehyde dehydrogenase (NAD+): HZI73_14310.
  (Indol-3-yl)acetamide => Indole-3-acetate. (Indol-3-yl)acetamide + H2O <=> Indole-3-acetate + Ammonia (R03096, EC 3.5.1.4). Catalysed by amidase: HZI73_16280.
  2-Oxoadipate => Glutaryl-CoA. 2-Oxoadipate + CoA + NAD+ <=> Glutaryl-CoA + CO2 + NADH + H+ (R01933, EC 1.2.1.-). Catalysed by dihydrolipoyl dehydrogenase: lpdA (HZI73_07550), lpdA (HZI73_12910), HZI73_23290.
  Acetoacetyl-CoA => Acetyl-CoA. 2 Acetyl-CoA <=> CoA + Acetoacetyl-CoA (R00238, EC 2.3.1.9). Catalysed by acetyl-CoA C-acetyltransferase: HZI73_02155, HZI73_15720.
  5-Hydroxyindoleacetaldehyde => 5-Hydroxyindoleacetate. 5-Hydroxyindoleacetaldehyde + NAD+ + H2O <=> 5-Hydroxyindoleacetate + H+ + NADH (R04903, EC 1.2.1.3). Catalysed by aldehyde dehydrogenase (NAD+): HZI73_14310.
